Organism: Caballeronia concitans. Proteins placed by automatic annotation (unreviewed entries).

Member: L-rhamnose mutarotase (EC 5.1.3.32). Genes: rhaM (AWB72_02153, A0A658QVU8)
  alpha-L-rhamnose = beta-L-rhamnose [RHEA:25584]

Pathway: L-rhamnose metabolism (carbohydrate metabolism) in Caballeronia concitans.
